MapMan bin: Amino acid metabolism > biosynthesis > aspartate family > aspartate-derived amino acids
Species: Musa acuminata
Database: MapMan bin assignment (PLAZA 5.0)
Identifier: 4.1.2.2
Parent bin: Amino acid metabolism > biosynthesis > aspartate family
Child terms with annotated genes: Amino acid metabolism > biosynthesis > aspartate family > aspartate-derived amino acids > aspartate kinase (3); Amino acid metabolism > biosynthesis > aspartate family > aspartate-derived amino acids > aspartate-semialdehyde dehydrogenase (3); Amino acid metabolism > biosynthesis > aspartate family > aspartate-derived amino acids > lysine (9); Amino acid metabolism > biosynthesis > aspartate family > aspartate-derived amino acids > bifunctional homoserine dehydrogenase and aspartate kinase (2); Amino acid metabolism > biosynthesis > aspartate family > aspartate-derived amino acids > homoserine kinase (1); Amino acid metabolism > biosynthesis > aspartate family > aspartate-derived amino acids > methionine (23); Amino acid metabolism > biosynthesis > aspartate family > aspartate-derived amino acids > threonine (2); Amino acid metabolism > biosynthesis > aspartate family > aspartate-derived amino acids > isoleucine (16)

Amino acid metabolism > biosynthesis > aspartate family > aspartate-derived amino acids > aspartate kinase (3):
Ma08_g00550, Ma08_g08840, Ma10_g07110

Amino acid metabolism > biosynthesis > aspartate family > aspartate-derived amino acids > aspartate-semialdehyde dehydrogenase (3):
Ma06_g12610, Ma06_g12620, Ma10_g18120

Amino acid metabolism > biosynthesis > aspartate family > aspartate-derived amino acids > lysine (9):
Ma01_g16200, Ma02_g16100, Ma04_g22360, Ma05_g03170, Ma05_g26000, Ma08_g02460, Ma08_g11820, Ma11_g02960, Ma11_g13600

Amino acid metabolism > biosynthesis > aspartate family > aspartate-derived amino acids > bifunctional homoserine dehydrogenase and aspartate kinase (2):
Ma05_g01700, Ma04_g34720

Amino acid metabolism > biosynthesis > aspartate family > aspartate-derived amino acids > homoserine kinase (1):
Ma00_g02300

Amino acid metabolism > biosynthesis > aspartate family > aspartate-derived amino acids > methionine (23):
Ma08_g04450, Ma08_g20520, Ma08_g19150, Ma07_g24670, Ma05_g02670, Ma04_g10650, Ma06_g22100, Ma04_g28070, Ma02_g10770, Ma04_g29240, Ma07_g01550, Ma01_g15810, Ma07_g27160, Ma06_g30890, Ma06_g29410, Ma03_g14030, Ma01_g15110, Ma01_g07630, Ma06_g31540, Ma06_g12260, Ma11_g09720, Ma07_g05550, Ma07_g05540

Amino acid metabolism > biosynthesis > aspartate family > aspartate-derived amino acids > threonine (2):
Ma04_g00680, Ma08_g03870

Amino acid metabolism > biosynthesis > aspartate family > aspartate-derived amino acids > isoleucine (16):
Ma03_g16060, Ma03_g16070, Ma03_g33290, Ma04_g05510, Ma06_g14010, Ma06_g18100, Ma06_g24910, Ma06_g30380, Ma06_g31150, Ma07_g25890, Ma08_g04930, Ma08_g11540, Ma08_g27230, Ma09_g25470, Ma10_g11980, Ma11_g03350
